# DNA replication - Salmo trutta (river trout)
KEGG pathway stru03030
Organism: Salmo trutta (river trout) (Eukaryotes > Animals > Fishes > other Teleostei)
Genes are placed on KEGG's reference pathway by orthology. The organism may not use every step.
Class: Genetic Information Processing > Replication and repair

A complex network of interacting proteins and enzymes is required for DNA replication. Generally, DNA replication follows a multistep enzymatic pathway. At the DNA replication fork, a DNA helicase (DnaB or MCM complex) precedes the DNA synthetic machinery and unwinds the duplex parental DNA in cooperation with the SSB or RPA. On the leading strand, replication occurs continuously in a 5 to 3 direction, whereas on the lagging strand, DNA replication occurs discontinuously by synthesis and joining of short Okazaki fragments. In prokaryotes, the leading strand replication apparatus consists of a DNA polymerase (pol III core), a sliding clamp (beta), and a clamp loader (gamma delta complex). The DNA primase (DnaG) is needed to form RNA primers. Normally, during replication of the lagging-strand DNA template, an RNA primer is removed either by an RNase H or by the 5 to 3 exonuclease activity of DNA pol I, and the DNA ligase joins the Okazaki fragments. In eukaryotes, three DNA polymerases (alpha, delta, and epsilon) have been identified. DNA primase forms a permanent complex with DNA polymerase alpha. PCNA and RFC function as a clamp and a clamp loader. FEN 1 and RNase H1 remove the RNA from the Okazaki fragments and DNA ligase I joins the DNA.

## Genes
* 115171366: DNA replication licensing factor mcm5-like [K02209; EC 5.6.2.3]
* 115201677: DNA replication licensing factor mcm5-like [K02209; EC 5.6.2.3]
* mcm7 (115169507): DNA replication licensing factor MCM7 [K02210; EC 5.6.2.3]
* 115157171: DNA replication licensing factor mcm4-like [K02212; EC 5.6.2.3]
* 115169604: DNA replication licensing factor mcm4 [K02212; EC 5.6.2.3]
* pola1 (115152424): DNA polymerase alpha subunit A [K02320; EC 2.7.7.7]
* pola2 (115168597): DNA polymerase alpha subunit B [K02321]
* pole (115199801): DNA polymerase epsilon subunit 1 [K02324; EC 2.7.7.7]
* pole2 (115172909): DNA polymerase epsilon subunit 2 [K02325; EC 2.7.7.7]
* pole3 (115160013): DNA polymerase epsilon subunit 3 [K02326; EC 2.7.7.7]
* pold2 (115200424): DNA polymerase delta subunit 2 [K02328]
* 115150039: DNA replication licensing factor mcm2 [K02540; EC 5.6.2.3]
* 115207290: DNA replication licensing factor mcm2-like [K02540; EC 5.6.2.3]
* mcm3l (115158623): maternal DNA replication licensing factor mcm3-like isoform X1 [K02541; EC 5.6.2.3]
* 115175145: DNA replication licensing factor MCM3-like [K02541; EC 5.6.2.3]
* mcm6l (115157068): maternal DNA replication licensing factor mcm6-like [K02542; EC 5.6.2.3]
* 115157337: zygotic DNA replication licensing factor mcm6-B-like [K02542; EC 5.6.2.3]
* 115169469: zygotic DNA replication licensing factor mcm6-A-like [K02542; EC 5.6.2.3]
* prim1 (115168362): DNA primase small subunit [K02684; EC 2.7.7.102]
* prim2 (115153419): DNA primase large subunit [K02685]
* ssbp1 (115180236): single-stranded DNA-binding protein, mitochondrial isoform X1 [K03111]
* 115198737: single-stranded DNA-binding protein, mitochondrial [K03111]
* pold3 (115154738): DNA polymerase delta subunit 3 [K03504]
* pold4 (115202151): DNA polymerase delta subunit 4 [K03505]
* pole4 (115151760): DNA polymerase epsilon subunit 4 [K03506; EC 2.7.7.7]
* 115158173: DNA polymerase epsilon subunit 4 [K03506; EC 2.7.7.7]
* fen1 (115149830): flap endonuclease-1 [K04799; EC 3.1.-.-]
* zgc:110269 (115156612): flap endonuclease-1 [K04799; EC 3.1.-.-]
* 115164335: proliferating cell nuclear antigen [K04802]
* 115200315: proliferating cell nuclear antigen-like [K04802]
* 115163438: replication factor A1 [K07466]
* rpa1 (115206356): replication factor A1 [K07466]
* rpa3 (115173799): replication factor A3 [K10740]
* dna2 (115153468): DNA replication ATP-dependent helicase/nuclease Dna2 [K10742; EC 5.6.2.3, 3.1.-.-]
* rnaseh2b (115161241): ribonuclease H2 subunit B [K10744]
* rnaseh2c (115168637): ribonuclease H2 subunit C [K10745]
* 115182038: ribonuclease H2 subunit C [K10745]
* lig1 (115157486): DNA ligase 1 [K10747; EC 6.5.1.1, 6.5.1.6, 6.5.1.7]
* rfc1 (115185216): replication factor C subunit 1 [K10754]
* rfc2 (115154201): replication factor C subunit 2 [K10755]
* rfc4 (115158409): replication factor C subunit 4 [K10755]
* rfc3 (115153837): replication factor C subunit 3 [K10756]
* 115200504: replication factor C subunit 5 isoform X1 [K10756]
